Tetrahydrofolate interconversion in Meiothermus luteus

Class: One-carbon metabolism. Proteins placed by automatic annotation (unreviewed entries).

Member: glycine hydroxymethyltransferase (EC 2.1.2.1). Genes: glyA (Mlute_00711, A0A399EWW1)
  (6R)-5,10-methylene-5,6,7,8-tetrahydrofolate + glycine + H2O = (6S)-5,6,7,8-tetrahydrofolate + L-serine [RHEA:15481]
Member: methylenetetrahydrofolate reductase (NADH) (EC 1.5.1.54); methylenetetrahydrofolate reductase [NAD(P)H] (EC 1.5.1.20). Genes: metF (Mlute_00716, A0A399EWY7)
  (6S)-5-methyl-5,6,7,8-tetrahydrofolate + NAD(+) = (6R)-5,10-methylene-5,6,7,8-tetrahydrofolate + NADH + H(+) [RHEA:19821]
